Pathway: Bacterial chemotaxis - Intestinibacillus sp. NTUH-41-i26
KEGG pathway int02030
Organism: Intestinibacillus sp. NTUH-41-i26 (Prokaryotes > Bacteria > Clostridia > Intestinibacillus)
Genes are placed on KEGG's reference pathway by orthology. The organism may not use every step.
Class: Cellular Processes > Cell motility

Chemotaxis is the process by which cells sense chemical gradients in their environment and then move towards more favorable conditions. In chemotaxis, events at the receptors control autophosphorylation of the CheA histidine kinase, and the phosphohistidine is the substrate for the response regulator CheY, which catalyzes the transfer of the phosphoryl group to a conserved aspartate. The resulting CheY-P can interact with the switch mechanism in the motor. This interaction causes a change in behavior, such as in direction or speed of rotation of flagella.

Interactions and regulation (reference wiring, genes placed by orthology)
- RX717_10870 [cheA] activates RX717_11025 [cheY] and RX717_10855 [cheB] by phosphorylation.
- RX717_10855 [cheB] activates and inhibits RX717_10935 [mcp]/RX717_13085 [mcp] by demethylation.
- RX717_10935 [mcp]/RX717_13085 [mcp] activates the complex of RX717_10865 [cheW] + RX717_10870 [cheA].
- RX717_11025 [cheY] acts indirectly on the complex of fliY + RX717_11040 [fliM] + fliG.
- RX717_11025 [cheY] dissociates from RX717_10970 [cheC].
- RX717_10970 [cheC] binds RX717_10965 [cheD].
- RX717_10965 [cheD] activates RX717_10935 [mcp]/RX717_13085 [mcp].
- The complex of fliY + RX717_11040 [fliM] + fliG acts indirectly on the complex of RX717_11050 [motA] + RX717_11045 [motB].
- RX717_10860 [cheR] activates and inhibits RX717_10935 [mcp]/RX717_13085 [mcp] by methylation.
- fliY inhibits RX717_11025 [cheY] by dephosphorylation.
- D-Ribose activates RX717_00160 [rbsB]/RX717_03300 [rbsB].
- D-Galactose activates RX717_14155 [mglB].

Genes
- RX717_10935: methyl-accepting chemotaxis protein [K03406]
- RX717_13085: methyl-accepting chemotaxis protein [K03406]
- RX717_00160: ABC transporter substrate-binding protein [K10439]
- RX717_03300: sugar ABC transporter substrate-binding protein [K10439]
- RX717_14155: galactose ABC transporter substrate-binding protein [K10540]
- RX717_10870: chemotaxis protein CheA [K03407; EC 2.7.13.3]
- RX717_10865: chemotaxis protein CheW [K03408]
- RX717_11025: response regulator [K03413]
- RX717_10970: chemotaxis protein CheC [K03410]
- RX717_10855: chemotaxis response regulator protein-glutamate methylesterase [K03412; EC 3.1.1.61, 3.5.1.44]
- RX717_10965: chemotaxis protein CheD [K03411; EC 3.5.1.44]
- RX717_10860: protein-glutamate O-methyltransferase CheR [K00575; EC 2.1.1.80]
- fliG (RX717_11095): flagellar motor switch protein FliG [K02410]
- RX717_11040: hypothetical protein [K02416]
- fliY (RX717_11030): flagellar motor switch phosphatase FliY [K02417]
- RX717_11050: MotA/TolQ/ExbB proton channel family protein [K02556]
- RX717_11045: flagellar motor protein MotB [K02557]
